Pathway: RNA polymerase - Wolffia australiana
KEGG pathway wau03020
Organism: Wolffia australiana (Eukaryotes > Plants > Monocots > Alismatales)
Projected from a reference pathway through KEGG orthologs, so not all of it need apply to this organism.
Only part of this genome's gene assignments is listed here.
Class: Genetic Information Processing > Transcription

Genes:
* LOC144717120 (144717120): DNA-directed RNA polymerases I, II, and III subunit RPABC4 [K03009]
* LOC144702206 (144702206): DNA-directed RNA polymerases I, II, and III subunit RPABC2 [K03014]
* NRPC2 (144716603): DNA-directed RNA polymerase III subunit RPC2 [K03021; EC 2.7.7.6]
* LOC144707617 (144707617): DNA-directed RNA polymerase III subunit RPC8 [K03022]
* rpoB (11030534): DNA-directed RNA polymerase subunit beta [K03043; EC 2.7.7.6]
